L-lysine biosynthesis via DAP pathway in Fervidobacterium nodosum Rt17-B1

Class: Amino-acid biosynthesis. Proteins placed by automatic annotation (unreviewed entries).

Sub-pathway: (S)-tetrahydrodipicolinate from L-aspartate
Step 1 of 4: aspartate kinase (EC 2.7.2.4). Genes: Fnod_0075 (A7HJ59), Fnod_1282 (A7HMJ6)
  L-aspartate + ATP = 4-phospho-L-aspartate + ADP [RHEA:23776]
Step 4 of 4: 4-hydroxy-tetrahydrodipicolinate reductase (EC 1.17.1.8). Genes: dapB (Fnod_0073, A7HJ57)
  (S)-2,3,4,5-tetrahydrodipicolinate + NADP(+) + H2O = (2S,4S)-4-hydroxy-2,3,4,5-tetrahydrodipicolinate + NADPH + H(+) [RHEA:35331]
  (S)-2,3,4,5-tetrahydrodipicolinate + NAD(+) + H2O = (2S,4S)-4-hydroxy-2,3,4,5-tetrahydrodipicolinate + NADH + H(+) [RHEA:35323]

Sub-pathway: L-lysine from DL-2,6-diaminopimelate
Step 1 of 1: diaminopimelate decarboxylase (EC 4.1.1.20). Genes: lysA (Fnod_0425, A7HK57)
  meso-2,6-diaminopimelate + H(+) = L-lysine + CO2 [RHEA:15101]
